Glycine biosynthesis in Pseudideonella sakaiensis

Class: Amino-acid biosynthesis. Proteins placed by automatic annotation (unreviewed entries).

Sub-pathway: glycine from L-serine
Step 1 of 1: glycine hydroxymethyltransferase (EC 2.1.2.1). Genes: glyA (ISF6_2724, A0A0K8P2Y3), glyA (ISF6_2560, A0A0K8P3F0)
  (6R)-5,10-methylene-5,6,7,8-tetrahydrofolate + glycine + H2O = (6S)-5,6,7,8-tetrahydrofolate + L-serine [RHEA:15481]
